Organism: Arachnia propionica F0230a, genome GCF_000277715.1 (Actinomycetota); 2 of 9 orthologous groups of one pathway present.

- UbiH, 2-polyprenyl-6-methoxyphenol hydroxylase (COG0654; EC 1.14.13.240): HMPREF9154_RS01230 (WP_014845391.1, 178 aa), HMPREF9154_RS13020 (WP_014847637.1, 668 aa)
  a 2-(all-trans-polyprenyl)phenol + NADPH + O2 + H(+) = a 3-(all-trans-polyprenyl)benzene-1,2-diol + NADP(+) + H2O
- UbiG, 2-polyprenyl-6-hydroxyphenol methylase (COG2227; EC 2.1.1.222): HMPREF9154_RS03445 (WP_014845818.1, 202 aa), HMPREF9154_RS08420 (WP_014846767.1, 288 aa), HMPREF9154_RS11465 (WP_014847348.1, 207 aa), HMPREF9154_RS11470 (WP_014847349.1, 206 aa), HMPREF9154_RS14695 (WP_014847963.1, 200 aa)
  a 3-(all-trans-polyprenyl)benzene-1,2-diol + S-adenosyl-L-methionine = a 2-methoxy-6-(all-trans-polyprenyl)phenol + S-adenosyl-L-homocysteine + H(+)
Not found in this genome: UbiC (COG3161), UbiA (COG0382), UbiD (COG0043), UbiX (COG0163), AarF (COG0661), COQ7 (COG2941), COQ4 (COG5031)

Pathway or system: Ubiquinone biosynthesis.
